Protoheme biosynthesis in Oryzisolibacter propanilivorax

Class: Porphyrin-containing compound metabolism. Proteins placed by automatic annotation (unreviewed entries).

Sub-pathway: protoheme from protoporphyrin-IX
Step 1 of 1: protoporphyrin ferrochelatase (EC 4.98.1.1); coproporphyrin ferrochelatase (EC 4.99.1.9). Genes: hemH (SAMN05428957_10965, A0A1G9UM21)
  heme b + 2 H(+) = protoporphyrin IX + Fe(2+) [RHEA:22584]
  Fe-coproporphyrin III + 2 H(+) = coproporphyrin III + Fe(2+) [RHEA:49572]
